L-arginine degradation via ADI pathway in Anaerosolibacter carboniphilus

Class: Amino-acid degradation. Proteins placed by automatic annotation (unreviewed entries).

Sub-pathway: carbamoyl phosphate from L-arginine
Step 1 of 2: arginine deiminase (EC 3.5.3.6). Genes: arcA (HNQ80_001653, A0A841KP50), arcA (HNQ80_001993, A0A841KYB1)
  L-arginine + H2O = L-citrulline + NH4(+) [RHEA:19597]
